One subsystem of 2707299.3 (emmamglass/ProbioticsAndWomensHealth), a genome-scale metabolic model of Adlercreutzia hattorii: 18 reactions and 27 genes.
The model file names no subsystems; reactions are grouped by the subsystem or pathway that their identifiers have in BiGG, VMH, KEGG or MetaCyc, so a group may be only a fragment of its pathway.
Gene identifiers with a prefix, such as aeq:AEQU_1254, appear to be sequence matches in KEGG and can belong to other species.

reaction | equation | compartment | EC | gene rule | PMID
5-Methylthio-5-deoxy-D-ribose-1-phosphate ketol-isomerase | methylthioribose-1-phosphate ⇌ methylthioribulose-1-phosphate | cytosol | 5.3.1.23 | aeq:AEQU_1254 | -
Serine Acetyltransferase | L-Serine + Acetyl-CoA ⇌ CoA + O-Acetyl-L-serine | cytosol | 2.3.1.30 | aeq:AEQU_2249 or chit:FW415_13650 | -
Cysteine Synthase | H2S + O-Acetyl-L-serine → Acetate + L-Cysteine | cytosol | 2.5.1.47, 2.5.1.65 | aeq:AEQU_0409 or aeq:AEQU_0889 or eyy:EGYY_29200 | -
CGT | Mercaptopyruvate + L-Glutamate ⇌ 2-Oxoglutarate + L-Cysteine | cytosol | 2.6.1.1, 2.6.1.3 | aeq:AEQU_0387 or tna:CTN_1319 | -
L-Cysteate:2-oxoglutarate aminotransferase | L-Cysteate + 2-Oxoglutarate ⇌ 3-Sulfopyruvate + L-Glutamate | cytosol | 2.6.1.1 | aeq:AEQU_0387 or tna:CTN_1319 | -
3-Sulfino-L-Alanine:2-Oxoglutarate Aminotransferase | 3-Sulfinoalanine + 2-Oxoglutarate ⇌ 3-Sulfinopyruvate + L-Glutamate | cytosol | 2.6.1.1 | aeq:AEQU_0387 or tna:CTN_1319 | -
3-Sulfino-L-alanine 4-carboxy-lyase | 3-Sulfinoalanine + H+ ⇌ Sulfur dioxide + L-Alanine | cytosol | 4.1.1.12 | aeq:AEQU_1726 | -
L-Serine hydro-lyase (deaminating) | L-Serine ⇌ Dehydroalanine + H2O | cytosol | 4.3.1.17 | aeq:AEQU_1509 | -
3-Mercaptopyruvate:cyanide sulfurtransferase | Sulfite + Mercaptopyruvate ⇌ Pyruvate + H2S2O3 | cytosol | 2.8.1.2 | asz:ASN_2036 | -
Homoserine O-Succinyltransferase | Succinyl-CoA + L-Homoserine → O-Succinyl-L-homoserine + CoA | cytosol | 2.3.1.46 | mfc:BRM9_1357 or aeq:AEQU_1950 | -
Acetyl-CoA:L-homoserine O-acetyltransferase | Acetyl-CoA + L-Homoserine → O-Acetyl-L-homoserine + CoA | cytosol | 2.3.1.31 | mfc:BRM9_1357 or aeq:AEQU_1950 | -
O-Acetyl-L-Homoserine:Hydrogen Sulfide S-(3-Amino-3-Carboxypropyl)Transferase | H2S + O-Acetyl-L-homoserine → Acetate + Homocysteine | cytosol | 2.5.1.49, 4.2.99.10 | aeq:AEQU_1951 or aeq:AEQU_1955 | -
5-Methyltetrahydrofolate:L-homocysteine S-methyltransferase | Homocysteine + 5-Methyltetrahydrofolate ⇌ Tetrahydrofolate + L-Methionine | cytosol | 2.1.1.13 | aeq:AEQU_0205 or aeq:AEQU_2216 or eel:EUBELI_01383 | -
Methionine Adenosyltransferase | L-Methionine + H2O + ATP → PPi + S-Adenosyl-L-methionine + Phosphate + H+ | cytosol | 2.5.1.6 | aeq:AEQU_1224 or eyy:EGYY_29210 | -
DNA (cytosine-5-)-methyltransferase | DNA cytosine + S-Adenosyl-L-methionine ⇌ S-Adenosyl-homocysteine + DNA 5-methylcytosine + H+ | cytosol | 2.1.1.37 | eyy:EGYY_29530 or bks:BBKW_0798 or pdis:D8B20_10220 or dsw:QR90_05065 | -
ADENOSYLHOMOCYSTEINASE-RXN | H2O + S-Adenosyl-homocysteine ⇌ Adenosine + Homocysteine | cytosol | 3.3.1.1 | aeq:AEQU_0853 or eyy:EGYY_29190 | -
Putrescine Aminopropyltransferase | Putrescine + S-Adenosylmethioninamine ⇌ 5-Methylthioadenosine + Spermidine + H+ | cytosol | 2.5.1.16 | aeq:AEQU_1965 | -
S-Adenosylmethioninamine:Spermidine 3-Aminopropyltransferase | Spermine + H+ + 5-Methylthioadenosine ⇌ Spermidine + S-Adenosylmethioninamine | cytosol | 2.5.1.16, 2.5.1.22 | aeq:AEQU_1965 | -

Subsystem: Cysteine and methionine metabolism